Protein modification > targeting peptide maturation > mitochondrion > IMP inner mitochondrial membrane signal peptidase heterodimer
Spirodela polyrhiza, MapMan bin assignment (PLAZA 5.0)

Identifier: 18.11.2.1
Parent bin: Protein modification > targeting peptide maturation > mitochondrion
Child terms with annotated genes: Protein modification > targeting peptide maturation > mitochondrion > IMP inner mitochondrial membrane signal peptidase heterodimer > component IMP1 (1); Protein modification > targeting peptide maturation > mitochondrion > IMP inner mitochondrial membrane signal peptidase heterodimer > component IMP2 (1)

Protein modification > targeting peptide maturation > mitochondrion > IMP inner mitochondrial membrane signal peptidase heterodimer > component IMP1 (1):
- Spipo7G0018600

Protein modification > targeting peptide maturation > mitochondrion > IMP inner mitochondrial membrane signal peptidase heterodimer > component IMP2 (1):
Spipo7G0001300
